# Glycoside Hydrolase family GH189

CAZy family.
Mechanism: Retaining e
3D Structure Status: ( α / α ) 6 barrel
Note: Created after Tanaka et al. [PMID=38300345] who demonstrated the b-glucosyltransferase activity on b-1,2-glucooligosaccharides of the multimodular protein Thit_1831 in Thermoanaerobacter italicus Ab9, that comprises an N-terminal GT84 and a C-terminal GH94. Family with remote homology to GH144/clan-S, always found in such multimodular architectures.

Activities (name, then the residues and bonds around the reacting bond, then the reactant):
EC 2.4.1.391: b-1,2-glucan synthetase (elongation) bDGlcp 1,2 bDGlcp 1,2 bDGlcp e-1,2-bDGlcp
EC 2.4.1.397: b-1,2-glucan synthetase (cyclisation) bDGlcp 1,2 bDGlcp 1,2 bDGlcp 1,2 bDGlcp(cyclic) e-1,2-DGlcp]
Characterized enzymes:
cyclic β-1,2-glucan synthase (Cgs; ChvB; Atu2730), EC 2.4.1.391, 2.4.1.397 - Agrobacterium fabrum str. C58; GenBank AAK88447.2; UniProt Q7CWD9; PDB 8RF0, 8RF9, 8RFE, 8RFG
β-1,2-glucooligosaccharide:β-glucosyltransferase (TiCGS; Thit_1831), EC 2.4.1.391, 2.4.1.397 - Thermoanaerobacter italicus Ab9; GenBank ADD03073.1; UniProt D3T4C1; PDB 8WY1